Riboflavin biosynthesis in Avrilella dinanensis

Class: Cofactor biosynthesis. Proteins placed by automatic annotation (unreviewed entries).

Sub-pathway: 2-hydroxy-3-oxobutyl phosphate from D-ribulose 5-phosphate
Step 1 of 1: 3,4-dihydroxy-2-butanone-4-phosphate synthase (EC 4.1.99.12). Genes: ribB (CDL10_04395, A0A2M9R891)
  D-ribulose 5-phosphate = (2S)-2-hydroxy-3-oxobutyl phosphate + formate + H(+) [RHEA:18457]

Sub-pathway: 5-amino-6-(D-ribitylamino)uracil from GTP
Step 2 of 4: diaminohydroxyphosphoribosylaminopyrimidine deaminase (EC 3.5.4.26); 5-amino-6-(5-phosphoribosylamino)uracil reductase (EC 1.1.1.193). Genes: ribD (CDL10_02535, A0A2M9R3S2)
  2,5-diamino-6-hydroxy-4-(5-phosphoribosylamino)-pyrimidine + H2O + H(+) = 5-amino-6-(5-phospho-D-ribosylamino)uracil + NH4(+) [RHEA:21868]
  5-amino-6-(5-phospho-D-ribitylamino)uracil + NADP(+) = 5-amino-6-(5-phospho-D-ribosylamino)uracil + NADPH + H(+) [RHEA:17845]
